Organism: Oceanobacillus oncorhynchi. Proteins placed by automatic annotation (unreviewed entries).

Sub-pathway: S-methyl-5-thio-alpha-D-ribose 1-phosphate from S-methyl-5'-thioadenosine (hydrolase route)
Step 1 of 2: adenosylhomocysteine nucleosidase (EC 3.2.2.9); methylthioadenosine nucleosidase (EC 3.2.2.16). Genes: mtnN (BN997_03761, A0A0A1MER3)
  S-methyl-5'-thioadenosine + H2O = 5-(methylsulfanyl)-D-ribose + adenine [RHEA:13617]
  S-adenosyl-L-homocysteine + H2O = S-(5-deoxy-D-ribos-5-yl)-L-homocysteine + adenine [RHEA:17805]
  5'-deoxyadenosine + H2O = 5-deoxy-D-ribose + adenine [RHEA:29859]

Pathway: L-methionine biosynthesis via salvage pathway (amino-acid biosynthesis) in Oceanobacillus oncorhynchi.
